Organism: Cardamine hirsuta
Source: MapMan bin assignment (PLAZA 5.0)

Genes assigned to this bin (1):
- CARHR000560

MapMan bin: RNA processing > RNA modification > adenosine deamination > tRNA adenosine deaminase (TAD1)
Identifier: 16.5.1.1
Parent bin: RNA processing > RNA modification > adenosine deamination
